XMP biosynthesis via de novo pathway in Streptomyces coelicoflavus

Class: Purine metabolism. Proteins placed by automatic annotation (unreviewed entries).

Sub-pathway: XMP from IMP
Step 1 of 1: IMP dehydrogenase (EC 1.1.1.205). Genes: guaB (G3I46_10890, A0A6N9UGX8)
  IMP + NAD(+) + H2O = XMP + NADH + H(+) [RHEA:11708]
